Organism: Oharaeibacter diazotrophicus. Proteins placed by automatic annotation (unreviewed entries).

Member: glycerol-3-phosphate dehydrogenase [NAD(P)(+)] (EC 1.1.1.94); glycerol-3-phosphate dehydrogenase (NAD(+)) (EC 1.1.1.8). Genes: gpsA (EDD54_4097, A0A4R6R8D1)
  sn-glycerol 3-phosphate + NAD(+) = dihydroxyacetone phosphate + NADH + H(+) [RHEA:11092]
  sn-glycerol 3-phosphate + NADP(+) = dihydroxyacetone phosphate + NADPH + H(+) [RHEA:11096]

Pathway: glycerophospholipid metabolism (membrane lipid metabolism) in Oharaeibacter diazotrophicus.
